MapMan bin: Multi-process regulation > UPR (Unfolded Protein Response) signalling > S1P/S2P-bZIP17/28 pathway > transcription factor protease (S1P)
Species: Eucalyptus grandis
Database: MapMan bin assignment (PLAZA 5.0)
Identifier: 27.11.2.1
Parent bin: Multi-process regulation > UPR (Unfolded Protein Response) signalling > S1P/S2P-bZIP17/28 pathway

Genes assigned to this bin (1):
- LOC104438271 (subtilisin-like protease SBT6.1)
